Protein export - Opacimonas immobilis
KEGG pathway oim03060
Organism: Opacimonas immobilis (Prokaryotes > Bacteria > other Gammaproteobacteria > Opacimonas)
The steps and any description are KEGG's general ones. This genome's genes are matched to them by orthology.
Only part of this genome's gene assignments is listed here.
Class: Genetic Information Processing > Folding, sorting and degradation

Genes:
  ffs (ACM613_06765): signal recognition particle 4.5S RNA [K01983]
  secA (ACM613_05740): preprotein translocase subunit SecA [K03070; EC 7.4.2.8]
  secB (ACM613_01440): preprotein translocase subunit SecB [K03071]
  secE (ACM613_04285): preprotein translocase subunit SecE [K03073]
  secF (ACM613_06125): preprotein translocase subunit SecF [K03074]
  secG (ACM613_10405): preprotein translocase subunit SecG [K03075]
  secY (ACM613_01275): preprotein translocase subunit SecY [K03076]
  lepB (ACM613_06490): signal peptidase I [K03100; EC 3.4.21.89]
  lspA (ACM613_06385): signal peptidase II [K03101; EC 3.4.23.36]
  ffh (ACM613_07330): signal recognition particle subunit SRP54 [K03106; EC 3.6.5.4]
  tatA (ACM613_04595): sec-independent protein translocase protein TatA [K03116]
  tatB (ACM613_04600): sec-independent protein translocase protein TatB [K03117]
  tatC (ACM613_04605): sec-independent protein translocase protein TatC [K03118]
  yajC (ACM613_06115): preprotein translocase subunit YajC [K03210]
  yidC (ACM613_03265): YidC/Oxa1 family membrane protein insertase [K03217]
